Regulon: ONIVA03G40780 targets (part 5 of 5)
Species: Oryza nivara
Database: PlantRegMap
Method: promoter scan with the factor's binding motif, no further support

Genes with the motif in their promoter, continued:
ONIVA09G10480, ONIVA09G10560, ONIVA09G10660, ONIVA09G10680, ONIVA09G10690, ONIVA09G10700, ONIVA09G10800, ONIVA09G10820, ONIVA09G10830, ONIVA09G10840, ONIVA09G10890, ONIVA09G11000, ONIVA09G11010, ONIVA09G11050, ONIVA09G11150, ONIVA09G11170, ONIVA09G11180, ONIVA09G11320, ONIVA09G11430, ONIVA09G11460, ONIVA09G11570, ONIVA09G11700, ONIVA09G11740, ONIVA09G11780, ONIVA09G11790,
ONIVA09G11800, ONIVA09G11810, ONIVA09G11830, ONIVA09G11880, ONIVA09G11940, ONIVA09G11960, ONIVA09G12000, ONIVA09G12080, ONIVA09G12130, ONIVA09G12150, ONIVA09G12160, ONIVA09G12230, ONIVA09G12300, ONIVA09G12320, ONIVA09G12370, ONIVA09G12390, ONIVA09G12420, ONIVA09G12430, ONIVA09G12440, ONIVA09G12460, ONIVA09G12510, ONIVA09G12590, ONIVA09G12600, ONIVA09G12630, ONIVA09G12670,
ONIVA09G12720, ONIVA09G12740, ONIVA09G12770, ONIVA09G12820, ONIVA09G12840, ONIVA09G12880, ONIVA09G12900, ONIVA09G13010, ONIVA09G13020, ONIVA09G13030, ONIVA09G13040, ONIVA09G13070, ONIVA09G13080, ONIVA09G13150, ONIVA09G13180, ONIVA09G13330, ONIVA09G13370, ONIVA09G13420, ONIVA09G13430, ONIVA09G13560, ONIVA09G13590, ONIVA09G13600, ONIVA09G13620, ONIVA09G13630, ONIVA09G13640,
ONIVA09G13660, ONIVA09G13680, ONIVA09G13740, ONIVA09G13750, ONIVA09G13860, ONIVA09G13940, ONIVA09G13980, ONIVA09G14040, ONIVA09G14080, ONIVA09G14270, ONIVA09G14280, ONIVA09G14330, ONIVA09G14390, ONIVA09G14450, ONIVA09G14500, ONIVA09G14530, ONIVA09G14600, ONIVA09G14630, ONIVA09G14690, ONIVA09G14740, ONIVA09G14750, ONIVA09G14780, ONIVA09G14910, ONIVA09G14920, ONIVA09G14960,
ONIVA09G14990, ONIVA09G15060, ONIVA09G15160, ONIVA09G15170, ONIVA09G15190, ONIVA09G15270, ONIVA09G15290, ONIVA09G15320, ONIVA09G15370, ONIVA09G15400, ONIVA09G15470, ONIVA09G15480, ONIVA09G15490, ONIVA09G15580, ONIVA09G15610, ONIVA09G15630, ONIVA09G15640, ONIVA09G15690, ONIVA09G15750, ONIVA09G15760, ONIVA09G15790, ONIVA09G15800, ONIVA09G15810, ONIVA09G15830, ONIVA09G15860,
ONIVA09G15880, ONIVA09G15890, ONIVA09G15930, ONIVA09G15940, ONIVA09G16020, ONIVA09G16030, ONIVA09G16060, ONIVA09G16180, ONIVA09G16210, ONIVA09G16250, ONIVA09G16340, ONIVA09G16430, ONIVA09G16460, ONIVA09G16480, ONIVA09G16520, ONIVA09G16550, ONIVA09G16660, ONIVA09G16670, ONIVA09G16700, ONIVA09G16710, ONIVA09G16720, ONIVA09G16760, ONIVA09G16800, ONIVA09G16830, ONIVA09G16840,
ONIVA09G16850, ONIVA09G16950, ONIVA09G16960, ONIVA09G16970, ONIVA09G16980, ONIVA09G17020, ONIVA09G17030, ONIVA09G17070, ONIVA09G17100, ONIVA09G17110, ONIVA09G17170, ONIVA09G17190, ONIVA09G17220, ONIVA09G17390, ONIVA09G17450, ONIVA09G17460, ONIVA09G17490, ONIVA09G17550, ONIVA09G17630, ONIVA09G17640, ONIVA09G17720, ONIVA09G17750, ONIVA09G17800, ONIVA09G17870, ONIVA09G17920,
ONIVA09G17960, ONIVA09G18000, ONIVA09G18030, ONIVA09G18060, ONIVA09G18080, ONIVA09G18150, ONIVA09G18210, ONIVA09G18240, ONIVA09G18270, ONIVA09G18290, ONIVA09G18380, ONIVA09G18430, ONIVA09G18460, ONIVA09G18630, ONIVA09G18650, ONIVA09G18660, ONIVA09G18690, ONIVA09G18760, ONIVA09G18820, ONIVA09G18830, ONIVA09G18920, ONIVA09G18940, ONIVA09G18980, ONIVA09G19090, ONIVA09G19120,
ONIVA09G19130, ONIVA09G19210, ONIVA09G19230, ONIVA09G19260, ONIVA09G19280, ONIVA09G19310, ONIVA09G19430, ONIVA09G19460, ONIVA09G19490, ONIVA09G19510, ONIVA09G19530, ONIVA09G19540, ONIVA09G19580, ONIVA09G19610, ONIVA09G19680, ONIVA09G19700, ONIVA09G19850, ONIVA09G19860, ONIVA09G19920, ONIVA09G19940, ONIVA09G19950, ONIVA09G20010, ONIVA09G20050, ONIVA09G20100, ONIVA09G20130,
ONIVA09G20160, ONIVA09G20170, ONIVA09G20190, ONIVA09G20220, ONIVA09G20360, ONIVA09G20370, ONIVA09G20380, ONIVA09G20410, ONIVA09G20440, ONIVA09G20450, ONIVA09G20520, ONIVA09G20590, ONIVA09G20620, ONIVA09G20640, ONIVA09G20650, ONIVA09G20680, ONIVA09G20710, ONIVA09G20730, ONIVA09G20850, ONIVA09G20940, ONIVA09G20970, ONIVA10G00020, ONIVA10G00060, ONIVA10G00100, ONIVA10G00150,
ONIVA10G00170, ONIVA10G00210, ONIVA10G00270, ONIVA10G00280, ONIVA10G00300, ONIVA10G00410, ONIVA10G00450, ONIVA10G00480, ONIVA10G00500, ONIVA10G00530, ONIVA10G00550, ONIVA10G00590, ONIVA10G00620, ONIVA10G00630, ONIVA10G00660, ONIVA10G00810, ONIVA10G00830, ONIVA10G00850, ONIVA10G00870, ONIVA10G00980, ONIVA10G01000, ONIVA10G01070, ONIVA10G01080, ONIVA10G01210, ONIVA10G01380,
ONIVA10G01430, ONIVA10G01520, ONIVA10G01590, ONIVA10G01660, ONIVA10G01690, ONIVA10G01800, ONIVA10G01820, ONIVA10G01830, ONIVA10G01860, ONIVA10G01930, ONIVA10G01940, ONIVA10G01950, ONIVA10G01970, ONIVA10G01980, ONIVA10G01990, ONIVA10G02000, ONIVA10G02040, ONIVA10G02070, ONIVA10G02090, ONIVA10G02100, ONIVA10G02180, ONIVA10G02210, ONIVA10G02240, ONIVA10G02270, ONIVA10G02340,
ONIVA10G02350, ONIVA10G02370, ONIVA10G02450, ONIVA10G02460, ONIVA10G02520, ONIVA10G02560, ONIVA10G02570, ONIVA10G02580, ONIVA10G02620, ONIVA10G02660, ONIVA10G02670, ONIVA10G02700, ONIVA10G02710, ONIVA10G02730, ONIVA10G02870, ONIVA10G02880, ONIVA10G02950, ONIVA10G02990, ONIVA10G03010, ONIVA10G03080, ONIVA10G03120, ONIVA10G03240, ONIVA10G03250, ONIVA10G03270, ONIVA10G03380,
ONIVA10G03460, ONIVA10G03520, ONIVA10G03530, ONIVA10G03590, ONIVA10G03720, ONIVA10G03730, ONIVA10G03790, ONIVA10G03800, ONIVA10G03850, ONIVA10G03980, ONIVA10G04060, ONIVA10G04090, ONIVA10G04110, ONIVA10G04130, ONIVA10G04220, ONIVA10G04320, ONIVA10G04360, ONIVA10G04370, ONIVA10G04380, ONIVA10G04400, ONIVA10G04410, ONIVA10G04430, ONIVA10G04440, ONIVA10G04530, ONIVA10G04550,
ONIVA10G04570, ONIVA10G04600, ONIVA10G04750, ONIVA10G04770, ONIVA10G04860, ONIVA10G05040, ONIVA10G05050, ONIVA10G05070, ONIVA10G05080, ONIVA10G05130, ONIVA10G05210, ONIVA10G05260, ONIVA10G05270, ONIVA10G05320, ONIVA10G05380, ONIVA10G05430, ONIVA10G05440, ONIVA10G05490, ONIVA10G05530, ONIVA10G05550, ONIVA10G05560, ONIVA10G05590, ONIVA10G05650, ONIVA10G05670, ONIVA10G05730,
ONIVA10G05760, ONIVA10G05820, ONIVA10G05860, ONIVA10G05900, ONIVA10G05910, ONIVA10G05920, ONIVA10G05930, ONIVA10G05940, ONIVA10G05970, ONIVA10G06040, ONIVA10G06070, ONIVA10G06160, ONIVA10G06190, ONIVA10G06200, ONIVA10G06250, ONIVA10G06260, ONIVA10G06300, ONIVA10G06420, ONIVA10G06430, ONIVA10G06470, ONIVA10G06500, ONIVA10G06580, ONIVA10G06600, ONIVA10G06610, ONIVA10G06620,
ONIVA10G06630, ONIVA10G06710, ONIVA10G06850, ONIVA10G06880, ONIVA10G06910, ONIVA10G06940, ONIVA10G07130, ONIVA10G07150, ONIVA10G07160, ONIVA10G07260, ONIVA10G07290, ONIVA10G07360, ONIVA10G07380, ONIVA10G07400, ONIVA10G07460, ONIVA10G07520, ONIVA10G07560, ONIVA10G07600, ONIVA10G07680, ONIVA10G07740, ONIVA10G07820, ONIVA10G07830, ONIVA10G07950, ONIVA10G07980, ONIVA10G08040,
ONIVA10G08100, ONIVA10G08120, ONIVA10G08180, ONIVA10G08220, ONIVA10G08230, ONIVA10G08250, ONIVA10G08310, ONIVA10G08350, ONIVA10G08380, ONIVA10G08420, ONIVA10G08480, ONIVA10G08520, ONIVA10G08540, ONIVA10G08560, ONIVA10G08650, ONIVA10G08710, ONIVA10G08740, ONIVA10G08750, ONIVA10G08790, ONIVA10G08830, ONIVA10G08870, ONIVA10G08900, ONIVA10G08950, ONIVA10G09030, ONIVA10G09050,
ONIVA10G09150, ONIVA10G09170, ONIVA10G09190, ONIVA10G09210, ONIVA10G09240, ONIVA10G09250, ONIVA10G09270, ONIVA10G09290, ONIVA10G09400, ONIVA10G09450, ONIVA10G09470, ONIVA10G09540, ONIVA10G09560, ONIVA10G09730, ONIVA10G09770, ONIVA10G10000, ONIVA10G10020, ONIVA10G10080, ONIVA10G10200, ONIVA10G10220, ONIVA10G10250, ONIVA10G10300, ONIVA10G10310, ONIVA10G10320, ONIVA10G10350,
ONIVA10G10370, ONIVA10G10380, ONIVA10G10440, ONIVA10G10510, ONIVA10G10530, ONIVA10G10580, ONIVA10G10590, ONIVA10G10610, ONIVA10G10620, ONIVA10G10640, ONIVA10G10690, ONIVA10G10710, ONIVA10G10720, ONIVA10G10740, ONIVA10G10760, ONIVA10G10790, ONIVA10G10810, ONIVA10G10860, ONIVA10G10870, ONIVA10G10900, ONIVA10G10980, ONIVA10G11130, ONIVA10G11190, ONIVA10G11290, ONIVA10G11430,
ONIVA10G11470, ONIVA10G11600, ONIVA10G11620, ONIVA10G11740, ONIVA10G11900, ONIVA10G11980, ONIVA10G12010, ONIVA10G12020, ONIVA10G12060, ONIVA10G12090, ONIVA10G12150, ONIVA10G12250, ONIVA10G12260, ONIVA10G12380, ONIVA10G12430, ONIVA10G12470, ONIVA10G12520, ONIVA10G12550, ONIVA10G12590, ONIVA10G12600, ONIVA10G12630, ONIVA10G12670, ONIVA10G12760, ONIVA10G12780, ONIVA10G12820,
ONIVA10G12930, ONIVA10G12940, ONIVA10G13040, ONIVA10G13070, ONIVA10G13110, ONIVA10G13170, ONIVA10G13300, ONIVA10G13360, ONIVA10G13370, ONIVA10G13440, ONIVA10G13460, ONIVA10G13540, ONIVA10G13550, ONIVA10G13570, ONIVA10G13650, ONIVA10G13680, ONIVA10G13750, ONIVA10G13760, ONIVA10G13770, ONIVA10G13790, ONIVA10G13800, ONIVA10G13810, ONIVA10G13830, ONIVA10G13930, ONIVA10G13950,
ONIVA10G13990, ONIVA10G14040, ONIVA10G14060, ONIVA10G14090, ONIVA10G14110, ONIVA10G14120, ONIVA10G14180, ONIVA10G14200, ONIVA10G14210, ONIVA10G14300, ONIVA10G14310, ONIVA10G14370, ONIVA10G14390, ONIVA10G14450, ONIVA10G14490, ONIVA10G14510, ONIVA10G14520, ONIVA10G14540, ONIVA10G14630, ONIVA10G14660, ONIVA10G14670, ONIVA10G14700, ONIVA10G14730, ONIVA10G14780, ONIVA10G14810,
ONIVA10G14820, ONIVA10G14830, ONIVA10G14850, ONIVA10G14910, ONIVA10G14970, ONIVA10G15060, ONIVA10G15110, ONIVA10G15160, ONIVA10G15180, ONIVA10G15200, ONIVA10G15300, ONIVA10G15570, ONIVA10G15620, ONIVA10G15690, ONIVA10G15710, ONIVA10G15730, ONIVA10G15740, ONIVA10G15770, ONIVA10G15810, ONIVA10G15840, ONIVA10G15850, ONIVA10G15920, ONIVA10G15950, ONIVA10G16020, ONIVA10G16070,
ONIVA10G16240, ONIVA10G16250, ONIVA10G16270, ONIVA10G16310, ONIVA10G16380, ONIVA10G16420, ONIVA10G16430, ONIVA10G16510, ONIVA10G16530, ONIVA10G16610, ONIVA10G16790, ONIVA10G16830, ONIVA10G16910, ONIVA10G16980, ONIVA10G16990, ONIVA10G17000, ONIVA10G17060, ONIVA10G17070, ONIVA10G17090, ONIVA10G17120, ONIVA10G17140, ONIVA10G17210, ONIVA10G17220, ONIVA10G17230, ONIVA10G17320,
ONIVA10G17370, ONIVA10G17410, ONIVA10G17450, ONIVA10G17470, ONIVA10G17510, ONIVA10G17750, ONIVA10G17830, ONIVA10G17880, ONIVA10G17890, ONIVA10G17920, ONIVA10G17930, ONIVA10G17970, ONIVA10G17990, ONIVA10G18020, ONIVA10G18090, ONIVA10G18110, ONIVA10G18210, ONIVA10G18270, ONIVA10G18310, ONIVA10G18330, ONIVA10G18400, ONIVA10G18430, ONIVA10G18480, ONIVA10G18590, ONIVA10G18630,
ONIVA10G18690, ONIVA10G18710, ONIVA10G18840, ONIVA10G18920, ONIVA10G18950, ONIVA10G18960, ONIVA10G19000, ONIVA10G19040, ONIVA10G19290, ONIVA10G19300, ONIVA10G19310, ONIVA10G19320, ONIVA10G19330, ONIVA10G19380, ONIVA10G19400, ONIVA10G19410, ONIVA10G19430, ONIVA10G19510, ONIVA10G19530, ONIVA10G19540, ONIVA10G19550, ONIVA10G19570, ONIVA10G19580, ONIVA10G19590, ONIVA10G19630,
ONIVA10G19660, ONIVA10G19740, ONIVA10G19830, ONIVA10G19850, ONIVA10G19920, ONIVA10G19950, ONIVA10G20170, ONIVA10G20190, ONIVA10G20200, ONIVA10G20280, ONIVA10G20310, ONIVA10G20320, ONIVA10G20330, ONIVA10G20360, ONIVA10G20400, ONIVA10G20420, ONIVA10G20430, ONIVA10G20560, ONIVA10G20670, ONIVA10G20690, ONIVA10G20720, ONIVA10G20780, ONIVA10G20800, ONIVA10G20910, ONIVA10G20980,
ONIVA10G20990, ONIVA10G21060, ONIVA10G21100, ONIVA10G21110, ONIVA10G21130, ONIVA10G21170, ONIVA10G21190, ONIVA10G21200, ONIVA10G21210, ONIVA10G21290, ONIVA10G21330, ONIVA10G21340, ONIVA10G21390, ONIVA10G21410, ONIVA10G21430, ONIVA10G21500, ONIVA10G21520, ONIVA10G21540, ONIVA10G21630, ONIVA10G21640, ONIVA10G21720, ONIVA10G21810, ONIVA10G21860, ONIVA10G21900, ONIVA10G21910,
ONIVA10G21990, ONIVA10G22010, ONIVA10G22020, ONIVA10G22070, ONIVA10G22100, ONIVA10G22110, ONIVA10G22120, ONIVA10G22130, ONIVA11G00040, ONIVA11G00050, ONIVA11G00070, ONIVA11G00080, ONIVA11G00140, ONIVA11G00160, ONIVA11G00170, ONIVA11G00190, ONIVA11G00260, ONIVA11G00300, ONIVA11G00320, ONIVA11G00330, ONIVA11G00340, ONIVA11G00400, ONIVA11G00420, ONIVA11G00480, ONIVA11G00510,
ONIVA11G00540, ONIVA11G00590, ONIVA11G00600, ONIVA11G00610, ONIVA11G00650, ONIVA11G00660, ONIVA11G00690, ONIVA11G00740, ONIVA11G00780, ONIVA11G00800, ONIVA11G00820, ONIVA11G00910, ONIVA11G00920, ONIVA11G00990, ONIVA11G01050, ONIVA11G01100, ONIVA11G01110, ONIVA11G01120, ONIVA11G01150, ONIVA11G01180, ONIVA11G01250, ONIVA11G01270, ONIVA11G01280, ONIVA11G01360, ONIVA11G01370,
ONIVA11G01400, ONIVA11G01430, ONIVA11G01550, ONIVA11G01580, ONIVA11G01620, ONIVA11G01630, ONIVA11G01640, ONIVA11G01650, ONIVA11G01690, ONIVA11G01700, ONIVA11G01750, ONIVA11G01800, ONIVA11G01810, ONIVA11G01840, ONIVA11G01850, ONIVA11G01880, ONIVA11G02070, ONIVA11G02090, ONIVA11G02110, ONIVA11G02140, ONIVA11G02230, ONIVA11G02310, ONIVA11G02320, ONIVA11G02450, ONIVA11G02500,
ONIVA11G02520, ONIVA11G02800, ONIVA11G02830, ONIVA11G02850, ONIVA11G02890, ONIVA11G02910, ONIVA11G02970, ONIVA11G02980, ONIVA11G03060, ONIVA11G03100, ONIVA11G03110, ONIVA11G03120, ONIVA11G03130, ONIVA11G03140, ONIVA11G03210, ONIVA11G03220, ONIVA11G03230, ONIVA11G03270, ONIVA11G03280, ONIVA11G03320, ONIVA11G03330, ONIVA11G03340, ONIVA11G03360, ONIVA11G03370, ONIVA11G03480,
ONIVA11G03500, ONIVA11G03520, ONIVA11G03610, ONIVA11G03630, ONIVA11G03690, ONIVA11G03700, ONIVA11G03710, ONIVA11G03760, ONIVA11G03770, ONIVA11G03780, ONIVA11G03790, ONIVA11G03800, ONIVA11G03820, ONIVA11G03830, ONIVA11G03850, ONIVA11G03880, ONIVA11G03980, ONIVA11G04080, ONIVA11G04150, ONIVA11G04240, ONIVA11G04260, ONIVA11G04310, ONIVA11G04330, ONIVA11G04340, ONIVA11G04390,
ONIVA11G04400, ONIVA11G04430, ONIVA11G04450, ONIVA11G04480, ONIVA11G04490, ONIVA11G04510, ONIVA11G04550, ONIVA11G04640, ONIVA11G04650, ONIVA11G04660, ONIVA11G04690, ONIVA11G04710, ONIVA11G04720, ONIVA11G05010, ONIVA11G05110, ONIVA11G05130, ONIVA11G05150, ONIVA11G05300, ONIVA11G05360, ONIVA11G05480, ONIVA11G05510, ONIVA11G05540, ONIVA11G05570, ONIVA11G05640, ONIVA11G05710,
ONIVA11G05780, ONIVA11G05980, ONIVA11G06030, ONIVA11G06080, ONIVA11G06120, ONIVA11G06180, ONIVA11G06280, ONIVA11G06320, ONIVA11G06330, ONIVA11G06340, ONIVA11G06360, ONIVA11G06440, ONIVA11G06450, ONIVA11G06590, ONIVA11G06630, ONIVA11G06790, ONIVA11G06800, ONIVA11G06820, ONIVA11G06830, ONIVA11G06910, ONIVA11G06920, ONIVA11G06950, ONIVA11G07000, ONIVA11G07070, ONIVA11G07090,
ONIVA11G07200, ONIVA11G07230, ONIVA11G07260, ONIVA11G07270, ONIVA11G07290, ONIVA11G07310, ONIVA11G07420, ONIVA11G07430, ONIVA11G07440, ONIVA11G07470, ONIVA11G07600, ONIVA11G07610, ONIVA11G07650, ONIVA11G07670, ONIVA11G07680, ONIVA11G07730, ONIVA11G07790, ONIVA11G07800, ONIVA11G07820, ONIVA11G07870, ONIVA11G07890, ONIVA11G07900, ONIVA11G07910, ONIVA11G07960, ONIVA11G08030,
ONIVA11G08060, ONIVA11G08070, ONIVA11G08110, ONIVA11G08120, ONIVA11G08140, ONIVA11G08190, ONIVA11G08200, ONIVA11G08270, ONIVA11G08300, ONIVA11G08330, ONIVA11G08360, ONIVA11G08380, ONIVA11G08390, ONIVA11G08420, ONIVA11G08430, ONIVA11G08440, ONIVA11G08470, ONIVA11G08540, ONIVA11G08580, ONIVA11G08610, ONIVA11G08620, ONIVA11G08660, ONIVA11G08700, ONIVA11G08730, ONIVA11G08760,
ONIVA11G08770, ONIVA11G08850, ONIVA11G08890, ONIVA11G08900, ONIVA11G08960, ONIVA11G08970, ONIVA11G08980, ONIVA11G09040, ONIVA11G09090, ONIVA11G09150, ONIVA11G09160, ONIVA11G09240, ONIVA11G09260, ONIVA11G09340, ONIVA11G09350, ONIVA11G09360, ONIVA11G09370, ONIVA11G09390, ONIVA11G09400, ONIVA11G09450, ONIVA11G09460, ONIVA11G09480, ONIVA11G09520, ONIVA11G09540, ONIVA11G09640,
ONIVA11G09770, ONIVA11G09790, ONIVA11G09910, ONIVA11G09920, ONIVA11G09950, ONIVA11G09970, ONIVA11G10070, ONIVA11G10110, ONIVA11G10130, ONIVA11G10170, ONIVA11G10180, ONIVA11G10380, ONIVA11G10520, ONIVA11G10580, ONIVA11G10600, ONIVA11G10720, ONIVA11G10740, ONIVA11G10880, ONIVA11G10900, ONIVA11G10940, ONIVA11G10960, ONIVA11G10980, ONIVA11G10990, ONIVA11G11060, ONIVA11G11120,
ONIVA11G11170, ONIVA11G11300, ONIVA11G11380, ONIVA11G11400, ONIVA11G11440, ONIVA11G11500, ONIVA11G11530, ONIVA11G11590, ONIVA11G11610, ONIVA11G11660, ONIVA11G11670, ONIVA11G11850, ONIVA11G11880, ONIVA11G11930, ONIVA11G11990, ONIVA11G12020, ONIVA11G12030, ONIVA11G12080, ONIVA11G12130, ONIVA11G12160, ONIVA11G12250, ONIVA11G12280, ONIVA11G12300, ONIVA11G12320, ONIVA11G12340,
ONIVA11G12410, ONIVA11G12430, ONIVA11G12450, ONIVA11G12470, ONIVA11G12510, ONIVA11G12560, ONIVA11G12630, ONIVA11G12700, ONIVA11G12800, ONIVA11G12830, ONIVA11G12920, ONIVA11G12950, ONIVA11G12980, ONIVA11G13000, ONIVA11G13010, ONIVA11G13090, ONIVA11G13110, ONIVA11G13160, ONIVA11G13420, ONIVA11G13480, ONIVA11G13490, ONIVA11G13500, ONIVA11G13590, ONIVA11G13650, ONIVA11G13670,
ONIVA11G13690, ONIVA11G13770, ONIVA11G13780, ONIVA11G13800, ONIVA11G13860, ONIVA11G13880, ONIVA11G13970, ONIVA11G14020, ONIVA11G14040, ONIVA11G14070, ONIVA11G14130, ONIVA11G14150, ONIVA11G14210, ONIVA11G14250, ONIVA11G14280, ONIVA11G14300, ONIVA11G14310, ONIVA11G14450, ONIVA11G14460, ONIVA11G14470, ONIVA11G14560, ONIVA11G14570, ONIVA11G14640, ONIVA11G14680, ONIVA11G14750,
ONIVA11G14760, ONIVA11G14770, ONIVA11G14810, ONIVA11G14850, ONIVA11G14870, ONIVA11G14900, ONIVA11G14920, ONIVA11G14930, ONIVA11G15040, ONIVA11G15070, ONIVA11G15080, ONIVA11G15090, ONIVA11G15120, ONIVA11G15130, ONIVA11G15140, ONIVA11G15150, ONIVA11G15180, ONIVA11G15220, ONIVA11G15400, ONIVA11G15410, ONIVA11G15440, ONIVA11G15630, ONIVA11G15640, ONIVA11G15690, ONIVA11G15700,
ONIVA11G15710, ONIVA11G15740, ONIVA11G15750, ONIVA11G15810, ONIVA11G15830, ONIVA11G15850, ONIVA11G15860, ONIVA11G15880, ONIVA11G15940, ONIVA11G15950, ONIVA11G15960, ONIVA11G15980, ONIVA11G15990, ONIVA11G16020, ONIVA11G16030, ONIVA11G16080, ONIVA11G16170, ONIVA11G16240, ONIVA11G16330, ONIVA11G16420, ONIVA11G16580, ONIVA11G16590, ONIVA11G16610, ONIVA11G16750, ONIVA11G16820,
ONIVA11G16900, ONIVA11G16930, ONIVA11G17060, ONIVA11G17070, ONIVA11G17150, ONIVA11G17180, ONIVA11G17210, ONIVA11G17260, ONIVA11G17270, ONIVA11G17300, ONIVA11G17320, ONIVA11G17360, ONIVA11G17420, ONIVA11G17430, ONIVA11G17440, ONIVA11G17470, ONIVA11G17550, ONIVA11G17560, ONIVA11G17670, ONIVA11G17720, ONIVA11G17820, ONIVA11G17860, ONIVA11G17950, ONIVA11G17990, ONIVA11G18000,
ONIVA11G18040, ONIVA11G18210, ONIVA11G18230, ONIVA11G18240, ONIVA11G18250, ONIVA11G18270, ONIVA11G18300, ONIVA11G18310, ONIVA11G18320, ONIVA11G18350, ONIVA11G18360, ONIVA11G18400, ONIVA11G18570, ONIVA11G18640, ONIVA11G18650, ONIVA11G18680, ONIVA11G18690, ONIVA11G18720, ONIVA11G18730, ONIVA11G18820, ONIVA11G18840, ONIVA11G18860, ONIVA11G18870, ONIVA11G18900, ONIVA11G18930,
ONIVA11G19070, ONIVA11G19080, ONIVA11G19110, ONIVA11G19150, ONIVA11G19190, ONIVA11G19210, ONIVA11G19220, ONIVA11G19270, ONIVA11G19330, ONIVA11G19370, ONIVA11G19400, ONIVA11G19410, ONIVA11G19450, ONIVA11G19530, ONIVA11G19540, ONIVA11G19560, ONIVA11G19710, ONIVA11G19720, ONIVA11G19760, ONIVA11G19780, ONIVA11G19900, ONIVA11G19920, ONIVA11G19970, ONIVA11G19980, ONIVA11G19990,
ONIVA11G20190, ONIVA11G20290, ONIVA11G20330, ONIVA11G20400, ONIVA11G20460, ONIVA11G20470, ONIVA11G20490, ONIVA11G20550, ONIVA11G20560, ONIVA11G20620, ONIVA11G20650, ONIVA11G20710, ONIVA11G20750, ONIVA11G20810, ONIVA11G20820, ONIVA11G20850, ONIVA11G20880, ONIVA11G20900, ONIVA11G20920, ONIVA11G20940, ONIVA11G20970, ONIVA11G21030, ONIVA11G21070, ONIVA11G21180, ONIVA11G21210,
ONIVA11G21220, ONIVA11G21230, ONIVA11G21280, ONIVA11G21400, ONIVA11G21430, ONIVA11G21450, ONIVA11G21460, ONIVA11G21540, ONIVA11G21700, ONIVA11G21710, ONIVA11G21720, ONIVA11G21780, ONIVA11G21820, ONIVA11G21860, ONIVA11G21870, ONIVA11G21890, ONIVA11G21970, ONIVA11G22020, ONIVA11G22030, ONIVA11G22050, ONIVA11G22080, ONIVA11G22100, ONIVA11G22110, ONIVA11G22120, ONIVA11G22180,
ONIVA11G22250, ONIVA11G22260, ONIVA11G22270, ONIVA11G22420, ONIVA11G22450, ONIVA11G22460, ONIVA11G22510, ONIVA11G22620, ONIVA11G22640, ONIVA11G22650, ONIVA11G22670, ONIVA11G22870, ONIVA11G22900, ONIVA11G22910, ONIVA11G23080, ONIVA11G23100, ONIVA11G23130, ONIVA11G23270, ONIVA11G23310, ONIVA11G23340, ONIVA11G23380, ONIVA12G00070, ONIVA12G00100, ONIVA12G00110, ONIVA12G00150,
ONIVA12G00180, ONIVA12G00250, ONIVA12G00300, ONIVA12G00350, ONIVA12G00370, ONIVA12G00420, ONIVA12G00430, ONIVA12G00460, ONIVA12G00470, ONIVA12G00480, ONIVA12G00510, ONIVA12G00570, ONIVA12G00610, ONIVA12G00620, ONIVA12G00630, ONIVA12G00730, ONIVA12G00810, ONIVA12G00840, ONIVA12G00900, ONIVA12G00930, ONIVA12G00950, ONIVA12G00960, ONIVA12G01060, ONIVA12G01080, ONIVA12G01170,
ONIVA12G01220, ONIVA12G01240, ONIVA12G01260, ONIVA12G01310, ONIVA12G01350, ONIVA12G01580, ONIVA12G01730, ONIVA12G01760, ONIVA12G01770, ONIVA12G01810, ONIVA12G01860, ONIVA12G01950, ONIVA12G01990, ONIVA12G02030, ONIVA12G02120, ONIVA12G02130, ONIVA12G02140, ONIVA12G02210, ONIVA12G02230, ONIVA12G02250, ONIVA12G02330, ONIVA12G02350, ONIVA12G02360, ONIVA12G02380, ONIVA12G02400,
ONIVA12G02430, ONIVA12G02490, ONIVA12G02520, ONIVA12G02530, ONIVA12G02570, ONIVA12G02590, ONIVA12G02620, ONIVA12G02640, ONIVA12G02670, ONIVA12G02690, ONIVA12G02720, ONIVA12G02750, ONIVA12G02760, ONIVA12G02770, ONIVA12G02790, ONIVA12G02800, ONIVA12G02810, ONIVA12G02830, ONIVA12G02840, ONIVA12G02870, ONIVA12G02930, ONIVA12G02960, ONIVA12G02970, ONIVA12G03150, ONIVA12G03160,
ONIVA12G03230, ONIVA12G03240, ONIVA12G03250, ONIVA12G03270, ONIVA12G03320, ONIVA12G03330, ONIVA12G03340, ONIVA12G03360, ONIVA12G03380, ONIVA12G03580, ONIVA12G03590, ONIVA12G03610, ONIVA12G03710, ONIVA12G03740, ONIVA12G03830, ONIVA12G03870, ONIVA12G03880, ONIVA12G03890, ONIVA12G03900, ONIVA12G03940, ONIVA12G03960, ONIVA12G04020, ONIVA12G04030, ONIVA12G04080, ONIVA12G04090,
ONIVA12G04120, ONIVA12G04150, ONIVA12G04180, ONIVA12G04190, ONIVA12G04200, ONIVA12G04230, ONIVA12G04300, ONIVA12G04320, ONIVA12G04330, ONIVA12G04380, ONIVA12G04400, ONIVA12G04440, ONIVA12G04480, ONIVA12G04490, ONIVA12G04600, ONIVA12G04640, ONIVA12G04690, ONIVA12G04710, ONIVA12G04730, ONIVA12G04750, ONIVA12G04870, ONIVA12G04920, ONIVA12G05020, ONIVA12G05060, ONIVA12G05100,
ONIVA12G05110, ONIVA12G05170, ONIVA12G05180, ONIVA12G05200, ONIVA12G05230, ONIVA12G05240, ONIVA12G05280, ONIVA12G05290, ONIVA12G05330, ONIVA12G05340, ONIVA12G05450, ONIVA12G05470, ONIVA12G05530, ONIVA12G05580, ONIVA12G05640, ONIVA12G05660, ONIVA12G05670, ONIVA12G05770, ONIVA12G05790, ONIVA12G05810, ONIVA12G05820, ONIVA12G05870, ONIVA12G05900, ONIVA12G05920, ONIVA12G06000,
ONIVA12G06070, ONIVA12G06080, ONIVA12G06190, ONIVA12G06230, ONIVA12G06260, ONIVA12G06270, ONIVA12G06290, ONIVA12G06310, ONIVA12G06320, ONIVA12G06390, ONIVA12G06480, ONIVA12G06660, ONIVA12G06700, ONIVA12G06740, ONIVA12G06770, ONIVA12G06810, ONIVA12G06820, ONIVA12G06860, ONIVA12G06900, ONIVA12G06960, ONIVA12G06990, ONIVA12G07020, ONIVA12G07070, ONIVA12G07210, ONIVA12G07240,
ONIVA12G07260, ONIVA12G07490, ONIVA12G07500, ONIVA12G07510, ONIVA12G07550, ONIVA12G07570, ONIVA12G07700, ONIVA12G07830, ONIVA12G07840, ONIVA12G08030, ONIVA12G08100, ONIVA12G08110, ONIVA12G08140, ONIVA12G08210, ONIVA12G08220, ONIVA12G08250, ONIVA12G08300, ONIVA12G08340, ONIVA12G08380, ONIVA12G08390, ONIVA12G08460, ONIVA12G08500, ONIVA12G08520, ONIVA12G08570, ONIVA12G08610,
ONIVA12G08630, ONIVA12G08710, ONIVA12G08720, ONIVA12G08760, ONIVA12G08870, ONIVA12G08880, ONIVA12G08960, ONIVA12G08980, ONIVA12G08990, ONIVA12G09030, ONIVA12G09050, ONIVA12G09060, ONIVA12G09120, ONIVA12G09150, ONIVA12G09280, ONIVA12G09290, ONIVA12G09300, ONIVA12G09540, ONIVA12G09570, ONIVA12G09600, ONIVA12G09630, ONIVA12G09660, ONIVA12G09670, ONIVA12G09680, ONIVA12G09690,
ONIVA12G09730, ONIVA12G09740, ONIVA12G09780, ONIVA12G09930, ONIVA12G09960, ONIVA12G09970, ONIVA12G10110, ONIVA12G10130, ONIVA12G10190, ONIVA12G10340, ONIVA12G10370, ONIVA12G10390, ONIVA12G10420, ONIVA12G10460, ONIVA12G10480, ONIVA12G10550, ONIVA12G10560, ONIVA12G10620, ONIVA12G10630, ONIVA12G10680, ONIVA12G10700, ONIVA12G10730, ONIVA12G10740, ONIVA12G10750, ONIVA12G10760,
ONIVA12G10770, ONIVA12G10840, ONIVA12G10860, ONIVA12G10880, ONIVA12G10920, ONIVA12G10930, ONIVA12G10970, ONIVA12G10990, ONIVA12G11080, ONIVA12G11170, ONIVA12G11180, ONIVA12G11190, ONIVA12G11240, ONIVA12G11490, ONIVA12G11500, ONIVA12G11570, ONIVA12G11590, ONIVA12G11600, ONIVA12G11610, ONIVA12G11630, ONIVA12G11710, ONIVA12G11770, ONIVA12G11800, ONIVA12G11880, ONIVA12G11920,
ONIVA12G11970, ONIVA12G11980, ONIVA12G12060, ONIVA12G12090, ONIVA12G12120, ONIVA12G12150, ONIVA12G12180, ONIVA12G12230, ONIVA12G12360, ONIVA12G12370, ONIVA12G12420, ONIVA12G12460, ONIVA12G12610, ONIVA12G12620, ONIVA12G12650, ONIVA12G12720, ONIVA12G12730, ONIVA12G12740, ONIVA12G12770, ONIVA12G12790, ONIVA12G12800, ONIVA12G12880, ONIVA12G12950, ONIVA12G12990, ONIVA12G13000,
ONIVA12G13060, ONIVA12G13090, ONIVA12G13120, ONIVA12G13210, ONIVA12G13320, ONIVA12G13350, ONIVA12G13460, ONIVA12G13510, ONIVA12G13520, ONIVA12G13540, ONIVA12G13590, ONIVA12G13600, ONIVA12G13690, ONIVA12G13740, ONIVA12G13750, ONIVA12G13790, ONIVA12G13820, ONIVA12G13830, ONIVA12G13940, ONIVA12G13960, ONIVA12G14050, ONIVA12G14060, ONIVA12G14090, ONIVA12G14140, ONIVA12G14210,
ONIVA12G14230, ONIVA12G14270, ONIVA12G14280, ONIVA12G14310, ONIVA12G14330, ONIVA12G14480, ONIVA12G14530, ONIVA12G14610, ONIVA12G14630, ONIVA12G14640, ONIVA12G14700, ONIVA12G14720, ONIVA12G14730, ONIVA12G14760, ONIVA12G14780, ONIVA12G14800, ONIVA12G14890, ONIVA12G14940, ONIVA12G14970, ONIVA12G15050, ONIVA12G15100, ONIVA12G15130, ONIVA12G15140, ONIVA12G15220, ONIVA12G15230,
ONIVA12G15240, ONIVA12G15250, ONIVA12G15290, ONIVA12G15370, ONIVA12G15410, ONIVA12G15440, ONIVA12G15480, ONIVA12G15580, ONIVA12G15600, ONIVA12G15660, ONIVA12G15680, ONIVA12G15690, ONIVA12G15700, ONIVA12G15710, ONIVA12G15790, ONIVA12G15900, ONIVA12G15920, ONIVA12G15940, ONIVA12G16010, ONIVA12G16070, ONIVA12G16110, ONIVA12G16140, ONIVA12G16200, ONIVA12G16290, ONIVA12G16390,
ONIVA12G16400, ONIVA12G16410, ONIVA12G16420, ONIVA12G16460, ONIVA12G16500, ONIVA12G16510, ONIVA12G16560, ONIVA12G16690, ONIVA12G16710, ONIVA12G16720, ONIVA12G16780, ONIVA12G16800, ONIVA12G16810, ONIVA12G16820, ONIVA12G16860, ONIVA12G16880, ONIVA12G16900, ONIVA12G16930, ONIVA12G16960, ONIVA12G16980, ONIVA12G17000, ONIVA12G17010, ONIVA12G17020, ONIVA12G17030, ONIVA12G17080,
ONIVA12G17180, ONIVA12G17220, ONIVA12G17240, ONIVA12G17250, ONIVA12G17270, ONIVA12G17280, ONIVA12G17300, ONIVA12G17330, ONIVA12G17370, ONIVA12G17380, ONIVA12G17460, ONIVA12G17490, ONIVA12G17540, ONIVA12G17620, ONIVA12G17690, ONIVA12G17720, ONIVA12G17820, ONIVA12G17840, ONIVA12G17850, ONIVA12G17950, ONIVA12G18070, ONIVA12G18080, ONIVA12G18090, ONIVA12G18110, ONIVA12G18180,
ONIVA12G18200, ONIVA12G18260, ONIVA12G18340, ONIVA12G18350, ONIVA12G18400, ONIVA12G18430, ONIVA12G18450, ONIVA12G18460, ONIVA12G18470, ONIVA12G18480, ONIVA12G18490, ONIVA12G18500, ONIVA12G18530, ONIVA12G18570, ONIVA12G18650, ONIVA12G18700, ONIVA12G18710, ONIVA12G18720, ONIVA12G18740, ONIVA12G18780, ONIVA12G18850, ONIVA12G18920, ONIVA12G18930, ONIVA12G18960, ONIVA12G18970
